Oxidative phosphorylation in Rhizobium lentis

Class: Energy metabolism. Proteins placed by automatic annotation (unreviewed entries).

Member: cytochrome-c oxidase (EC 7.1.1.9). Genes: GGI59_002757 (A0A7W8UN62), GGI59_004572 (A0A7W8XHA5), GGI59_006411 (A0A7W9CYK3)
  4 Fe(II)-[cytochrome c] + O2 + 8 H(+)(in) = 4 Fe(III)-[cytochrome c] + 2 H2O + 4 H(+)(out) [RHEA:11436]
Other members. Genes: GGI59_006408 (A0A7W8XKQ0)
